Bacteriochlorophyll biosynthesis in Rhodopseudomonas faecalis

Class: Porphyrin-containing compound metabolism. Proteins placed by automatic annotation (unreviewed entries).

Member: magnesium chelatase (EC 6.6.1.1). Genes: BJ122_11095 (A0A318TI54), BJ122_11096 (A0A318TSX4)
  protoporphyrin IX + Mg(2+) + ATP + H2O = Mg-protoporphyrin IX + ADP + phosphate + 3 H(+) [RHEA:13961]
Member: chlorophyllide a reductase (EC 1.3.7.15). Genes: BJ122_110116 (A0A318TSZ4)
  3-deacetyl-3-vinylbacteriochlorophyllide a + 2 oxidized [2Fe-2S]-[ferredoxin] + ADP + phosphate = chlorophyllide a + 2 reduced [2Fe-2S]-[ferredoxin] + ATP + H2O + H(+) [RHEA:37051]
  3-deacetyl-3-(1-hydroxyethyl)bacteriochlorophyllide a + 2 oxidized [2Fe-2S]-[ferredoxin] + ADP + phosphate = 3-devinyl-3-(1-hydroxyethyl)chlorophyllide a + 2 reduced [2Fe-2S]-[ferredoxin] + ATP + H2O + H(+) [RHEA:48948]
  bacteriochlorophyllide a + 2 oxidized [2Fe-2S]-[ferredoxin] + ADP + phosphate = 3-acetyl-3-devinylchlorophyllide a + 2 reduced [2Fe-2S]-[ferredoxin] + ATP + H2O + H(+) [RHEA:48944]
Other members. Genes: BJ122_110115 (A0A318TI74)
